# Tryptophan metabolism - Halopseudomonas aestusnigri
KEGG pathway haes00380
Organism: Halopseudomonas aestusnigri (Prokaryotes > Bacteria > other Gammaproteobacteria > Halopseudomonas)
The steps and any description are KEGG's general ones. This genome's genes are matched to them by orthology.
Class: Metabolism > Amino acid metabolism

[Reactions]
  2-Aminomuconate semialdehyde => 2-Aminomuconate. 2-Aminomuconate semialdehyde + NAD+ + H2O <=> 2-Aminomuconate + H+ + NADH (R03889, EC 1.2.1.32). Catalysed by aminomuconate-semialdehyde/2-hydroxymuconate-6-semialdehyde dehydrogenase: LO767_17660.
  3-Hydroxyanthranilate => Cinnavalininate. 2 3-Hydroxyanthranilate + 4 Oxygen <=> Cinnavalininate + 2 Superoxide + 2 Hydrogen peroxide + 2 H+ (R02670, EC 1.11.1.21). Catalysed by catalase-peroxidase: katG (LO767_04215).
  Indole-3-acetaldehyde => Indole-3-acetate. Indole-3-acetaldehyde + NAD+ + H2O <=> Indole-3-acetate + NADH + H+ (R02678, EC 1.2.1.3). Catalysed by aldehyde dehydrogenase (NAD+): LO767_08195.
  2-Oxoadipate => Glutaryl-CoA. 2-Oxoadipate + CoA + NAD+ <=> Glutaryl-CoA + CO2 + NADH + H+ (R01933, EC 1.2.1.-). Catalysed by dihydrolipoyl dehydrogenase: lpdA (LO767_08260); 2-oxoglutarate dehydrogenase E2 component (dihydrolipoamide succinyltransferase): odhB (LO767_08265).
  Glutaryl-CoA => Crotonoyl-CoA. Glutaryl-CoA + Electron-transferring flavoprotein <=> Crotonoyl-CoA + Reduced electron-transferring flavoprotein + CO2 (R02488, EC 1.3.8.6). Catalysed by glutaryl-CoA dehydrogenase: LO767_01120.
  Crotonoyl-CoA => (S)-3-Hydroxybutanoyl-CoA. (S)-3-Hydroxybutanoyl-CoA <=> Crotonoyl-CoA + H2O (R03026, EC 4.2.1.17). Catalysed by 3-hydroxyacyl-CoA dehydrogenase / enoyl-CoA hydratase / 3-hydroxybutyryl-CoA epimerase: LO767_13400; 3-hydroxyacyl-CoA dehydrogenase / enoyl-CoA hydratase / 3-hydroxybutyryl-CoA epimerase / enoyl-CoA isomerase: fadB (LO767_05210).
  (S)-3-Hydroxybutanoyl-CoA => Acetoacetyl-CoA. (S)-3-Hydroxybutanoyl-CoA + NAD+ <=> Acetoacetyl-CoA + NADH + H+ (R01975, EC 1.1.1.35). Catalysed by 3-hydroxyacyl-CoA dehydrogenase / enoyl-CoA hydratase / 3-hydroxybutyryl-CoA epimerase: LO767_13400; 3-hydroxyacyl-CoA dehydrogenase / enoyl-CoA hydratase / 3-hydroxybutyryl-CoA epimerase / enoyl-CoA isomerase: fadB.
  Acetoacetyl-CoA => Acetyl-CoA. 2 Acetyl-CoA <=> CoA + Acetoacetyl-CoA (R00238, EC 2.3.1.9). Catalysed by acetyl-CoA C-acetyltransferase: LO767_02015, LO767_13390, LO767_13395.
  5-Hydroxyindoleacetaldehyde => 5-Hydroxyindoleacetate. 5-Hydroxyindoleacetaldehyde + NAD+ + H2O <=> 5-Hydroxyindoleacetate + H+ + NADH (R04903, EC 1.2.1.3). Catalysed by aldehyde dehydrogenase (NAD+): LO767_08195.
